Organism: Paenacidovorax monticola. Proteins placed by automatic annotation (unreviewed entries).

Sub-pathway: FAD from FMN
Step 1 of 1: FAD synthase (EC 2.7.7.2); riboflavin kinase (EC 2.7.1.26). Genes: H9L24_10445 (A0A7H0HKN9)
  FMN + ATP + H(+) = FAD + diphosphate [RHEA:17237]
  riboflavin + ATP = FMN + ADP + H(+) [RHEA:14357]

Pathway: FAD biosynthesis (cofactor biosynthesis) in Paenacidovorax monticola.
